Pathway: Lipoic acid metabolism - Aeromonas dhakensis
KEGG pathway adh00785
Organism: Aeromonas dhakensis (Prokaryotes > Bacteria > other Gammaproteobacteria > Aeromonas)
Projected from a reference pathway through KEGG orthologs, so not all of it need apply to this organism.
Class: Metabolism > Metabolism of cofactors and vitamins

Pyruvate oxidation, pyruvate => acetyl-CoA (module M00307, complete in this genome)
Step 1: Pyruvate + Thiamin diphosphate => 2-(alpha-Hydroxyethyl)thiamine diphosphate. Pyruvate + Thiamin diphosphate <=> 2-(alpha-Hydroxyethyl)thiamine diphosphate + CO2 (R00014, EC 1.2.4.1). Catalysed by pyruvate dehydrogenase E1 component: aceE (CK627_01550).
Step 2: 2-(alpha-Hydroxyethyl)thiamine diphosphate + Enzyme N6-(lipoyl)lysine <=> [Dihydrolipoyllysine-residue acetyltransferase] S-acetyldihydrolipoyllysine + Thiamin diphosphate (R03270, EC 1.2.4.1). Catalysed by pyruvate dehydrogenase E1 component: aceE.
Step 3: [Dihydrolipoyllysine-residue acetyltransferase] S-acetyldihydrolipoyllysine => Acetyl-CoA + Enzyme N6-(dihydrolipoyl)lysine. Acetyl-CoA + Enzyme N6-(dihydrolipoyl)lysine <=> CoA + [Dihydrolipoyllysine-residue acetyltransferase] S-acetyldihydrolipoyllysine (R02569, EC 2.3.1.12). Catalysed by pyruvate dehydrogenase E2 component (dihydrolipoyllysine-residue acetyltransferase): aceF (CK627_01545).
  Alternative to steps 1-3: Pyruvate => Acetyl-CoA. Pyruvate + CoA + NAD+ <=> Acetyl-CoA + CO2 + NADH + H+ (R00209, EC 1.2.1.104). Catalysed by pyruvate dehydrogenase E1 component: aceE; dihydrolipoyl dehydrogenase: lpdA (CK627_01540); pyruvate dehydrogenase E2 component (dihydrolipoyllysine-residue acetyltransferase): aceF. Alternatively: 2 Reduced ferredoxin + Acetyl-CoA + CO2 + 2 H+ <=> 2 Oxidized ferredoxin + Pyruvate + CoA (R01196, EC 1.2.7.1). Catalysed by pyruvate-ferredoxin/flavodoxin oxidoreductase: nifJ (CK627_09860), nifJ (CK627_18610). Alternatively: Pyruvate + CoA + Oxidized flavodoxin <=> Acetyl-CoA + CO2 + Reduced flavodoxin (R10866, EC 1.2.8.1). Catalysed by pyruvate-ferredoxin/flavodoxin oxidoreductase: nifJ.
Step 4: Enzyme N6-(dihydrolipoyl)lysine <=> Enzyme N6-(lipoyl)lysine. Enzyme N6-(dihydrolipoyl)lysine + NAD+ <=> Enzyme N6-(lipoyl)lysine + NADH + H+ (R07618, EC 1.8.1.4). Catalysed by dihydrolipoyl dehydrogenase: lpdA.

Lipoic acid biosynthesis, plants and bacteria, octanoyl-ACP => dihydrolipoyl-E2/H (module M00881, complete in this genome)
Step 1: Octanoyl-[acp] => [Lipoyl-carrier protein E2]-N6-octanoyl-L-lysine. Octanoyl-[acp] + Lipoyl-carrier protein E2 <=> [Lipoyl-carrier protein E2]-N6-octanoyl-L-lysine + Acyl-carrier protein (R12427, EC 2.3.1.181). Catalysed by lipoyl(octanoyl) transferase: CK627_09430.
Step 2: [Lipoyl-carrier protein E2]-N6-octanoyl-L-lysine => Enzyme N6-(dihydrolipoyl)lysine. [Lipoyl-carrier protein E2]-N6-octanoyl-L-lysine + [Fe-S] cluster scaffold protein carrying a [4Fe-4S]2+ cluster + 2 S-Adenosyl-L-methionine + 2 Reduced [2Fe-2S] ferredoxin + 8 H+ <=> Enzyme N6-(dihydrolipoyl)lysine + [Fe-S] cluster scaffold protein + 2 Hydrogen sulfide + 4 Fe2+ + 2 L-Methionine + 2 5'-Deoxyadenosine + 2 Oxidized [2Fe-2S] ferredoxin (R12423, EC 2.8.1.8). Catalysed by lipoyl synthase: lipA (CK627_09425).
Step 3: From the substrate of step 1: Octanoyl-[acp] => [Glycine cleavage system H]-N6-octanoyl-L-lysine. Octanoyl-[acp] + Glycine cleavage system H <=> [Glycine cleavage system H]-N6-octanoyl-L-lysine + Acyl-carrier protein (R12428, EC 2.3.1.181). Catalysed by lipoyl(octanoyl) transferase: CK627_09430.
Step 4: [Glycine cleavage system H]-N6-octanoyl-L-lysine => Dihydrolipoylprotein. [Glycine cleavage system H]-N6-octanoyl-L-lysine + [Fe-S] cluster scaffold protein carrying a [4Fe-4S]2+ cluster + 2 S-Adenosyl-L-methionine + 2 Reduced [2Fe-2S] ferredoxin + 8 H+ <=> Dihydrolipoylprotein + [Fe-S] cluster scaffold protein + 2 Hydrogen sulfide + 4 Fe2+ + 2 L-Methionine + 2 5'-Deoxyadenosine + 2 Oxidized [2Fe-2S] ferredoxin (R12424, EC 2.8.1.8). Catalysed by lipoyl synthase: lipA.

Glycine cleavage system (module M00621, complete in this genome)
Step 1: Glycine + Lipoylprotein <=> [Protein]-S8-aminomethyldihydrolipoyllysine + CO2 (R03425, EC 1.4.4.2). Catalysed by glycine cleavage system P protein (glycine dehydrogenase): CK627_17400.
Step 2: [Protein]-S8-aminomethyldihydrolipoyllysine + Tetrahydrofolate <=> Dihydrolipoylprotein + 5,10-Methylenetetrahydrofolate + Ammonia (R04125, EC 2.1.2.10). Catalysed by glycine cleavage system T protein (aminomethyltransferase): gcvT (CK627_17410).
Step 3: Dihydrolipoylprotein <=> Lipoylprotein. Dihydrolipoylprotein + NAD+ <=> Lipoylprotein + NADH + H+ (R03815, EC 1.8.1.4). Catalysed by dihydrolipoyl dehydrogenase: lpdA.
Step 4: From the substrate of step 2: Glycine + Tetrahydrofolate => Ammonia + 5,10-Methylenetetrahydrofolate. Glycine + Tetrahydrofolate + NAD+ <=> 5,10-Methylenetetrahydrofolate + Ammonia + CO2 + NADH + H+ (R01221, EC 1.4.1.27). Catalysed by glycine cleavage system P protein (glycine dehydrogenase): CK627_17400; dihydrolipoyl dehydrogenase: lpdA; glycine cleavage system T protein (aminomethyltransferase): gcvT; glycine cleavage system H protein: gcvH (CK627_17405).

Further reactions
  Links Enzyme N6-(dihydrolipoyl)lysine + 2-Methylpropanoyl-CoA and [Dihydrolipoyllysine-residue (2-methylpropanoyl)transferase] S-(2-methylpropanoyl)dihydrolipoyllysine. 2-Methylpropanoyl-CoA + Enzyme N6-(dihydrolipoyl)lysine <=> CoA + [Dihydrolipoyllysine-residue (2-methylpropanoyl)transferase] S-(2-methylpropanoyl)dihydrolipoyllysine (R02662, EC 2.3.1.168). Catalysed by 2-oxoisovalerate dehydrogenase E2 component (dihydrolipoyl transacylase): CK627_11475.
  Links Enzyme N6-(dihydrolipoyl)lysine + (S)-2-Methylbutanoyl-CoA and [Dihydrolipoyllysine-residue (2-methylpropanoyl)transferase] S-(2-methylbutanoyl)dihydrolipoyllysine. (S)-2-Methylbutanoyl-CoA + Enzyme N6-(dihydrolipoyl)lysine <=> CoA + [Dihydrolipoyllysine-residue (2-methylpropanoyl)transferase] S-(2-methylbutanoyl)dihydrolipoyllysine (R03174, EC 2.3.1.168). Catalysed by 2-oxoisovalerate dehydrogenase E2 component (dihydrolipoyl transacylase): CK627_11475.
  Links Enzyme N6-(dihydrolipoyl)lysine + 3-Methylbutanoyl-CoA and [Dihydrolipoyllysine-residue (2-methylpropanoyl)transferase] S-(3-methylbutanoyl)dihydrolipoyllysine. 3-Methylbutanoyl-CoA + Enzyme N6-(dihydrolipoyl)lysine <=> CoA + [Dihydrolipoyllysine-residue (2-methylpropanoyl)transferase] S-(3-methylbutanoyl)dihydrolipoyllysine (R04097, EC 2.3.1.168). Catalysed by 2-oxoisovalerate dehydrogenase E2 component (dihydrolipoyl transacylase): CK627_11475.
  2-Oxoglutarate + Thiamin diphosphate => 3-Carboxy-1-hydroxypropyl-ThPP. 2-Oxoglutarate + Thiamin diphosphate <=> 3-Carboxy-1-hydroxypropyl-ThPP + CO2 (R00621, EC 1.2.4.2). Catalysed by 2-oxoglutarate dehydrogenase E1 component: sucA (CK627_16410).
  3-Carboxy-1-hydroxypropyl-ThPP + Enzyme N6-(lipoyl)lysine <=> [Dihydrolipoyllysine-residue succinyltransferase] S-succinyldihydrolipoyllysine + Thiamin diphosphate (R03316, EC 1.2.4.2). Catalysed by 2-oxoglutarate dehydrogenase E1 component: sucA.
  Links Thiamin diphosphate + 3-Methyl-2-oxobutanoic acid and 2-Methyl-1-hydroxypropyl-ThPP. 3-Methyl-2-oxobutanoic acid + Thiamin diphosphate <=> 2-Methyl-1-hydroxypropyl-ThPP + CO2 (R07599, EC 1.2.4.4). Catalysed by 2-oxoisovalerate dehydrogenase E1 component subunit alpha: pdhA (CK627_11465); 2-oxoisovalerate dehydrogenase E1 component subunit beta: CK627_11470.
  Links 2-Methyl-1-hydroxypropyl-ThPP + Enzyme N6-(lipoyl)lysine and Thiamin diphosphate + [Dihydrolipoyllysine-residue (2-methylpropanoyl)transferase] S-(2-methylpropanoyl)dihydrolipoyllysine. 2-Methyl-1-hydroxypropyl-ThPP + Enzyme N6-(lipoyl)lysine <=> [Dihydrolipoyllysine-residue (2-methylpropanoyl)transferase] S-(2-methylpropanoyl)dihydrolipoyllysine + Thiamin diphosphate (R07600, EC 1.2.4.4). Catalysed by 2-oxoisovalerate dehydrogenase E1 component subunit alpha: pdhA; 2-oxoisovalerate dehydrogenase E1 component subunit beta: CK627_11470.
  Links Thiamin diphosphate + 4-Methyl-2-oxopentanoate and 3-Methyl-1-hydroxybutyl-ThPP. 4-Methyl-2-oxopentanoate + Thiamin diphosphate <=> 3-Methyl-1-hydroxybutyl-ThPP + CO2 (R07601, EC 1.2.4.4). Catalysed by 2-oxoisovalerate dehydrogenase E1 component subunit alpha: pdhA; 2-oxoisovalerate dehydrogenase E1 component subunit beta: CK627_11470.
  Links 3-Methyl-1-hydroxybutyl-ThPP + Enzyme N6-(lipoyl)lysine and Thiamin diphosphate + [Dihydrolipoyllysine-residue (2-methylpropanoyl)transferase] S-(3-methylbutanoyl)dihydrolipoyllysine. 3-Methyl-1-hydroxybutyl-ThPP + Enzyme N6-(lipoyl)lysine <=> [Dihydrolipoyllysine-residue (2-methylpropanoyl)transferase] S-(3-methylbutanoyl)dihydrolipoyllysine + Thiamin diphosphate (R07602, EC 1.2.4.4). Catalysed by 2-oxoisovalerate dehydrogenase E1 component subunit alpha: pdhA; 2-oxoisovalerate dehydrogenase E1 component subunit beta: CK627_11470.
  Links Thiamin diphosphate + (S)-3-Methyl-2-oxopentanoic acid and 2-Methyl-1-hydroxybutyl-ThPP. (S)-3-Methyl-2-oxopentanoic acid + Thiamin diphosphate <=> 2-Methyl-1-hydroxybutyl-ThPP + CO2 (R07603, EC 1.2.4.4). Catalysed by 2-oxoisovalerate dehydrogenase E1 component subunit alpha: pdhA; 2-oxoisovalerate dehydrogenase E1 component subunit beta: CK627_11470.
  Links 2-Methyl-1-hydroxybutyl-ThPP + Enzyme N6-(lipoyl)lysine and Thiamin diphosphate + [Dihydrolipoyllysine-residue (2-methylpropanoyl)transferase] S-(2-methylbutanoyl)dihydrolipoyllysine. 2-Methyl-1-hydroxybutyl-ThPP + Enzyme N6-(lipoyl)lysine <=> [Dihydrolipoyllysine-residue (2-methylpropanoyl)transferase] S-(2-methylbutanoyl)dihydrolipoyllysine + Thiamin diphosphate (R07604, EC 1.2.4.4). Catalysed by 2-oxoisovalerate dehydrogenase E1 component subunit alpha: pdhA; 2-oxoisovalerate dehydrogenase E1 component subunit beta: CK627_11470.
  [Dihydrolipoyllysine-residue succinyltransferase] S-glutaryldihydrolipoyllysine => Enzyme N6-(dihydrolipoyl)lysine + Glutaryl-CoA. Glutaryl-CoA + Enzyme N6-(dihydrolipoyl)lysine <=> CoA + [Dihydrolipoyllysine-residue succinyltransferase] S-glutaryldihydrolipoyllysine (R02571, EC 2.3.1.61). Catalysed by 2-oxoglutarate dehydrogenase E2 component (dihydrolipoamide succinyltransferase): CK627_16405.
  [Dihydrolipoyllysine-residue succinyltransferase] S-succinyldihydrolipoyllysine => Succinyl-CoA + Enzyme N6-(dihydrolipoyl)lysine. Succinyl-CoA + Enzyme N6-(dihydrolipoyl)lysine <=> CoA + [Dihydrolipoyllysine-residue succinyltransferase] S-succinyldihydrolipoyllysine (R02570, EC 2.3.1.61). Catalysed by 2-oxoglutarate dehydrogenase E2 component (dihydrolipoamide succinyltransferase): CK627_16405.
  (R)-Lipoate => Lipoyl-AMP. ATP + (R)-Lipoate <=> Diphosphate + Lipoyl-AMP (R07770, EC 6.3.1.20). Catalysed by lipoate---protein ligase: lplA (CK627_10955).
  Octanoic acid => [Lipoyl-carrier protein E2]-N6-octanoyl-L-lysine. ATP + Octanoic acid + Lipoyl-carrier protein E2 <=> [Lipoyl-carrier protein E2]-N6-octanoyl-L-lysine + AMP + Diphosphate (R12429, EC 6.3.1.20). Catalysed by lipoate---protein ligase: lplA.
  (R)-Lipoate => Lipoylprotein. ATP + (R)-Lipoate + Glycine cleavage system H <=> Lipoylprotein + AMP + Diphosphate (R12433, EC 6.3.1.20). Catalysed by lipoate---protein ligase: lplA.
  Dihydrolipoate => Dihydrolipoyl-AMP. ATP + Dihydrolipoate <=> Dihydrolipoyl-AMP + Diphosphate (R12434). Catalysed by lipoate---protein ligase: lplA.
  (R)-Lipoate => Enzyme N6-(lipoyl)lysine. ATP + (R)-Lipoate + Lipoyl-carrier protein E2 <=> Enzyme N6-(lipoyl)lysine + AMP + Diphosphate (R12449, EC 6.3.1.20). Catalysed by lipoate---protein ligase: lplA.

Modules complete in this genome
  Glycine cleavage system (M00621)
  Pyruvate oxidation, pyruvate => acetyl-CoA (M00307)
  Lipoic acid biosynthesis, plants and bacteria, octanoyl-ACP => dihydrolipoyl-E2/H (M00881)
